Aminoacyl-tRNA synthetases in Pusillimonas T7-7

Genome GCF_000209655.1 (Betaproteobacteria); 22 of 26 orthologous groups present.

- AlaS, Alanyl-tRNA synthetase (COG0013; EC 6.1.1.7): PT7_RS06885 (WP_013742491.1, 873 aa)
- ArgS, Arginyl-tRNA synthetase (COG0018; EC 6.1.1.19): PT7_RS14890 (WP_013744116.1, 561 aa)
- AspS, Aspartyl-tRNA synthetase (COG0173; EC 6.1.1.12): PT7_RS13490 (WP_013743837.1, 596 aa)
- CysS, Cysteinyl-tRNA synthetase (COG0215; EC 6.1.1.16): PT7_RS01035 (WP_013741300.1, 483 aa)
- GatA, Asp-tRNAAsn/Glu-tRNAGln amidotransferase A subunit or related amidase (COG0154; EC 6.3.5.7): PT7_RS02980 (WP_013741690.1, 472 aa), PT7_RS11275 (WP_013743379.1, 451 aa), PT7_RS11690 (WP_013743464.1, 510 aa), PT7_RS12780 (WP_013743689.1, 447 aa), PT7_RS13705 (WP_228129267.1, 455 aa), PT7_RS13710 (WP_013743883.1, 443 aa), PT7_RS15075 (WP_013744154.1, 529 aa)
- GatB, Asp-tRNAAsn/Glu-tRNAGln amidotransferase B subunit (COG0064): PT7_RS11695 (WP_013743465.1, 484 aa)
- GatC, Asp-tRNAAsn/Glu-tRNAGln amidotransferase C subunit (COG0721): PT7_RS11685 (WP_013743463.1, 102 aa)
- GlyS, Glycyl-tRNA synthetase beta subunit (COG0751; EC 6.1.1.14): PT7_RS00240 (WP_013741139.1, 717 aa)
- GlyQ, Glycyl-tRNA synthetase alpha subunit (COG0752; EC 6.1.1.14): PT7_RS00245 (WP_013741140.1, 302 aa)
- HisS, Histidyl-tRNA synthetase (COG0124; EC 6.1.1.21): PT7_RS06810 (WP_013742476.1, 429 aa)
- IleS, Isoleucyl-tRNA synthetase (COG0060; EC 6.1.1.5): PT7_RS03490 (WP_013741795.1, 947 aa)
- LeuS, Leucyl-tRNA synthetase (COG0495; EC 6.1.1.4): PT7_RS07995 (WP_013742718.1, 885 aa)
- LysU, Lysyl-tRNA synthetase (class II) (COG1190; EC 6.1.1.6): PT7_RS03910 (WP_013741880.1, 506 aa)
- MetG, Methionyl-tRNA synthetase (COG0143; EC 6.1.1.10): PT7_RS10565 (WP_013743237.1, 690 aa)
- PheS, Phenylalanyl-tRNA synthetase alpha subunit (COG0016; EC 6.1.1.20): PT7_RS06160 (WP_013742338.1, 340 aa)
- PheT, Phenylalanyl-tRNA synthetase beta subunit (COG0072; EC 6.1.1.20): PT7_RS06155 (WP_013742337.1, 803 aa)
- ProS, Prolyl-tRNA synthetase (COG0442; EC 6.1.1.15): PT7_RS17925 (WP_013744733.1, 577 aa)
- SerS, Seryl-tRNA synthetase (COG0172; EC 6.1.1.11): PT7_RS09320 (WP_013742989.1, 450 aa)
- TrpS, Tryptophanyl-tRNA synthetase (COG0180; EC 6.1.1.2): PT7_RS02085 (WP_041682512.1, 446 aa)
- TyrS, Tyrosyl-tRNA synthetase (COG0162; EC 6.1.1.1): PT7_RS17235 (WP_013744596.1, 409 aa)
- ThrS, Threonyl-tRNA synthetase (COG0441; EC 6.1.1.3): PT7_RS06230 (WP_013742353.1, 648 aa)
- ValS, Valyl-tRNA synthetase (COG0525; EC 6.1.1.9): PT7_RS06835 (WP_013742481.1, 950 aa)
Not found in this genome: AsnS (COG0017), GRS1 (COG0423), LysS (COG1384), SepRS (COG2024)
